Organism: Glycine max
Source: MapMan bin assignment (MapMan store resource 533)

Genes assigned to this bin (2):
- LOC100775983 (squalene synthase 2)
- LOC547940 (squalene synthase)

MapMan bin: Secondary metabolism > terpenoids > cycloartenol biosynthesis > squalene synthase
Identifier: 9.1.5.1
Parent bin: Secondary metabolism > terpenoids > cycloartenol biosynthesis
